One subsystem of EMBL GEMs Castellaniella defragrans 65Phen, a genome-scale metabolic model of Castellaniella defragrans 65Phen: 3 reactions and 3 genes.
The model file names no subsystems; reactions are grouped by the subsystem or pathway that their identifiers have in BiGG, VMH, KEGG or MetaCyc, so a group may be only a fragment of its pathway.

1. Fatty acid  CoA ligase  hexadecanoate, EC 6.2.1.3
   ATP + CoA + Hexadecanoate (n-C16:0) → AMP + Palmitoyl-CoA (n-C16:0CoA) + Diphosphate  (cytosol)
   Genes: WP_043680017.1 or WP_043683914.1 or WP_043686441.1

2. Fatty acid  CoA ligase  hexadecenoate
   ATP + CoA + Hexadecenoate (n-C16:1) → AMP + Hexadecenoyl-CoA (n-C16:1CoA) + Diphosphate  (cytosol)
   Genes: WP_043683914.1 or WP_043686441.1

3. Fatty acid  CoA ligase  octadecenoate
   ATP + CoA + Octadecenoate (n-C18:1) → AMP + Octadecenoyl-CoA (n-C18:1CoA) + Diphosphate  (cytosol)
   Genes: WP_043683914.1 or WP_043686441.1

Genes: WP_043680017.1, WP_043683914.1, WP_043686441.1

Subsystem: Fatty acid activation